Target: A6JZV4
Organism: Rattus norvegicus (translated from human by orthology)
Evidence: text mining, prediction, high-throughput screens or automatic expansion of pathway diagrams; not curated as such by hand
Identifier: A6JZV4

Text-mined or predicted regulation:
1. Transcription factors without a cited paper, each regulates transcription of A6JZV4: A0A8I5ZMQ8, Fos [PAZAR, DoRothEA confidence D]